MapMan bin: RNA processing > pre-mRNA splicing > U2-type-intron-specific major spliceosome > U2 small nuclear ribonucleoprotein particle (snRNP) > splicing factor 3B complex > component SF3B5
Species: Carica papaya
Database: MapMan bin assignment (PLAZA 5.0)
Identifier: 16.2.1.2.4.5
Parent bin: RNA processing > pre-mRNA splicing > U2-type-intron-specific major spliceosome > U2 small nuclear ribonucleoprotein particle (snRNP) > splicing factor 3B complex

Genes assigned to this bin (1):
- Cpa.g.c34811.1
